Organism: Sphingomonas adhaesiva. Proteins placed by automatic annotation (unreviewed entries).

Member: L-erythrulose-1-phosphate isomerase (EC 5.3.1.33). Genes: tpiA (COA07_03915, A0A2A4IBW7)
  L-erythrulose 1-phosphate = D-erythrulose 4-phosphate [RHEA:49588]

Pathway: erythritol degradation (carbohydrate metabolism) in Sphingomonas adhaesiva.
